Organism: Utricularia gibba
Source: MapMan bin assignment (PLAZA 5.0)

Genes assigned to this bin (3):
- unitig_746.g26628
- unitig_748.g8776
- unitig_748.g8777

MapMan bin: Lipid metabolism > sphingolipid biosynthesis > glycosylinositol phosphorylceramide (GIPC) biosynthesis > GIPC N-acetylglucosamine transferase (GINT1)
Identifier: 5.4.14.4
Parent bin: Lipid metabolism > sphingolipid biosynthesis > glycosylinositol phosphorylceramide (GIPC) biosynthesis
